Organism: Triticum dicoccoides
Source: MapMan bin assignment (PLAZA 5.0)

Genes assigned to this bin (3):
- LOC119295672 (aquaporin SIP1-1-like)
- LOC119286136 (aquaporin SIP1-1-like)
- LOC119285544 (aquaporin SIP2-1-like)

MapMan bin: Solute transport > channels > MIP family > small basic intrinsic protein (SIP)
Identifier: 24.3.1.4
Parent bin: Solute transport > channels > MIP family
